# Starch and sucrose metabolism - Spiroplasma turonicum
KEGG pathway stur00500
Organism: Spiroplasma turonicum (Prokaryotes > Bacteria > Mycoplasmatota > Spiroplasma)
Genes are placed on KEGG's reference pathway by orthology. The organism may not use every step.
Class: Metabolism > Carbohydrate metabolism

Reactions
* D-Glucose 1-phosphate <=> D-Glucose 6-phosphate (R08639, EC 5.4.2.2). Catalysed by phosphoglucomutase: manB (STURON_00823).
* D-Glucose => D-Glucose 6-phosphate. ATP + D-Glucose <=> ADP + D-Glucose 6-phosphate (R00299, EC 2.7.1.2). Catalysed by glucokinase: STURON_00300.
* D-Glucose 6-phosphate <=> D-Fructose 6-phosphate (R00771, EC 5.3.1.9). Catalysed by glucose-6-phosphate isomerase: pgi (STURON_00222).
* alpha,alpha'-Trehalose 6-phosphate => D-Glucose + D-Glucose 6-phosphate. H2O + alpha,alpha'-Trehalose 6-phosphate <=> D-Glucose + D-Glucose 6-phosphate (R00837, EC 3.2.1.93). Catalysed by trehalose-6-phosphate hydrolase: treA (STURON_00646).
* alpha,alpha-Trehalose => alpha,alpha'-Trehalose 6-phosphate. alpha,alpha-Trehalose + Protein N(pi)-phospho-L-histidine <=> alpha,alpha'-Trehalose 6-phosphate + Protein histidine (R02780, EC 2.7.1.201). Catalysed by sugar PTS system EIIA component: crr (STURON_00103); trehalose PTS system EIIBC or EIIBCA component: treB (STURON_00522), treB (STURON_00610), STURON_00647, treB (STURON_00686).
* Cellobiose => 6-Phospho-beta-D-glucosyl-(1,4)-D-glucose. Protein N(pi)-phospho-L-histidine + Cellobiose <=> Protein histidine + 6-Phospho-beta-D-glucosyl-(1,4)-D-glucose (R11172, EC 2.7.1.205). Catalysed by cellobiose PTS system EIIA component: celC (STURON_00297); cellobiose PTS system EIIB component: celA2 (STURON_00294); cellobiose PTS system EIIC component: celB2 (STURON_00295).
* 6-Phospho-beta-D-glucosyl-(1,4)-D-glucose => D-Glucose 6-phosphate + D-Glucose. 6-Phospho-beta-D-glucosyl-(1,4)-D-glucose + H2O <=> D-Glucose + D-Glucose 6-phosphate (R00839, EC 3.2.1.86). Catalysed by 6-phospho-beta-glucosidase: bglC (STURON_00292), bgl (STURON_00592), bgl (STURON_00618), bgl (STURON_00639), bgl (STURON_00687), bgl2 (STURON_00690).
* Maltose => D-Glucose. Maltose + H2O <=> 2 D-Glucose (R00028, EC 3.2.1.20). Catalysed by alpha-glucosidase: STURON_00612.
* Maltose => Maltose 6'-phosphate. Protein N(pi)-phospho-L-histidine + Maltose <=> Protein histidine + Maltose 6'-phosphate (R04111, EC 2.7.1.208). Catalysed by sugar PTS system EIIA component: crr.
* Sucrose => D-Glucose + D-Fructose. Sucrose + H2O <=> D-Fructose + D-Glucose (R00801, EC 3.2.1.20, 3.2.1.26). Catalysed by alpha-glucosidase: STURON_00612; beta-fructofuranosidase: scrB (STURON_00450), STURON_00521, STURON_00609.
* D-Fructose => D-Fructose 6-phosphate. ATP + D-Fructose <=> ADP + D-Fructose 6-phosphate (R00760, EC 2.7.1.4). Catalysed by fructokinase: scrK (STURON_00451).
* Sucrose => Sucrose 6-phosphate. Sucrose + Protein N(pi)-phospho-L-histidine <=> Sucrose 6-phosphate + Protein histidine (R00811, EC 2.7.1.211). Catalysed by sucrose PTS system EIIBCA or EIIBC component: scrA (STURON_00449), STURON_00593, STURON_00613.
* Sucrose 6-phosphate => D-Fructose + D-Glucose 6-phosphate. Sucrose 6-phosphate + H2O <=> D-Fructose + D-Glucose 6-phosphate (R03921, EC 3.2.1.26). Catalysed by beta-fructofuranosidase: scrB, STURON_00521, STURON_00609.
